RNA processing > pre-RNA splicing > U2-type-intron-specific major spliceosome > U2 small nuclear ribonucleoprotein particle (snRNP) > U2AF pre-RNA splicing auxiliary factor heterodimer > small subunit U2AF1/U2AF35
Oryza sativa Japonica Group, MapMan bin assignment (MapMan store resource 541)

Identifier: 16.1.1.2.10.1
Parent bin: RNA processing > pre-RNA splicing > U2-type-intron-specific major spliceosome > U2 small nuclear ribonucleoprotein particle (snRNP) > U2AF pre-RNA splicing auxiliary factor heterodimer

Genes assigned to this bin (3):
- LOC4339621 (splicing factor U2af small subunit B)
- LOC9268567 (splicing factor U2af small subunit A-like)
- LOC_Os01g47750
